MapMan bin: Vesicle trafficking > post-Golgi trafficking > coat protein recruiting > ARF-GTPase activation > class III ARF-GAP protein
Species: Trifolium pratense
Database: MapMan bin assignment (PLAZA 5.0)
Identifier: 22.3.2.3.3
Parent bin: Vesicle trafficking > post-Golgi trafficking > coat protein recruiting > ARF-GTPase activation

Genes assigned to this bin (2):
- TPR.G27294
- TPR.G26328
